# Fructose and mannose metabolism - Breznakiella homolactica
KEGG pathway bhc00051
Organism: Breznakiella homolactica (Prokaryotes > Bacteria > Spirochaetota > Breznakiella)
Genes are placed on KEGG's reference pathway by orthology. The organism may not use every step.
Class: Metabolism > Carbohydrate metabolism

GDP-L-Fuc biosynthesis, GDP-Man => GDP-L-Fuc (module M01016, complete in this genome):
1. GDP-mannose => GDP-4-dehydro-6-deoxy-D-mannose. GDP-mannose <=> GDP-4-dehydro-6-deoxy-D-mannose + H2O (R00888, EC 4.2.1.47). Catalysed by GDPmannose 4,6-dehydratase: gmd (JFL75_02595).
2. GDP-4-dehydro-6-deoxy-D-mannose => GDP-L-fucose. GDP-L-fucose + NADP+ <=> GDP-4-dehydro-6-deoxy-D-mannose + NADPH + H+ (R05692, EC 1.1.1.271). Catalysed by GDP-L-fucose synthase: JFL75_02590.

Further reactions:
- D-Mannose => D-Mannose 6-phosphate. ATP + D-Mannose <=> ADP + D-Mannose 6-phosphate (R01326, EC 2.7.1.1). Catalysed by hexokinase: JFL75_08330.
- D-Fructose 6-phosphate <=> D-Mannose 6-phosphate. D-Mannose 6-phosphate <=> D-Fructose 6-phosphate (R00772, EC 5.3.1.8). Catalysed by mannose-6-phosphate isomerase: JFL75_13410, manA (JFL75_10400).
- D-Fructose => D-Fructose 6-phosphate. ATP + D-Fructose <=> ADP + D-Fructose 6-phosphate (R00760, EC 2.7.1.1, 2.7.1.4). Catalysed by hexokinase: JFL75_08330; fructokinase: JFL75_09185.
- D-Fructose 6-phosphate => D-Fructose 1,6-bisphosphate. ATP + D-Fructose 6-phosphate <=> ADP + D-Fructose 1,6-bisphosphate (R00756, EC 2.7.1.11). Catalysed by 6-phosphofructokinase 1: JFL75_02310; ATP-dependent phosphofructokinase / diphosphate-dependent phosphofructokinase: JFL75_20525.
- D-Fructose 6-phosphate <=> D-Fructose 1,6-bisphosphate. Diphosphate + D-Fructose 6-phosphate <=> Orthophosphate + D-Fructose 1,6-bisphosphate (R00764, EC 2.7.1.90). Catalysed by diphosphate-dependent phosphofructokinase: JFL75_09790; ATP-dependent phosphofructokinase / diphosphate-dependent phosphofructokinase: JFL75_20525.
- D-Fructose 1,6-bisphosphate <=> D-Glyceraldehyde 3-phosphate. D-Fructose 1,6-bisphosphate <=> Glycerone phosphate + D-Glyceraldehyde 3-phosphate (R01068, EC 4.1.2.13). Catalysed by fructose-bisphosphate aldolase, class I: JFL75_16380; fructose-bisphosphate aldolase, class II: JFL75_01110, JFL75_04095, JFL75_10450.
- D-Glyceraldehyde 3-phosphate <=> Glycerone phosphate (R01015, EC 5.3.1.1). Catalysed by triosephosphate isomerase (TIM): tpiA (JFL75_10030).
- D-Fructose 1-phosphate <=> Glycerone phosphate + D-Glyceraldehyde (R02568, EC 4.1.2.13). Catalysed by fructose-bisphosphate aldolase, class I: JFL75_16380; fructose-bisphosphate aldolase, class II: JFL75_01110, JFL75_04095, JFL75_10450.
- D-Fructose 1-phosphate => D-Fructose 1,6-bisphosphate. ATP + D-Fructose 1-phosphate <=> ADP + D-Fructose 1,6-bisphosphate (R13203, EC 2.7.1.56). Catalysed by 1-phosphofructokinase: JFL75_04100.
- D-Mannose => D-Mannose 6-phosphate. Protein N(pi)-phospho-L-histidine + D-Mannose <=> Protein histidine + D-Mannose 6-phosphate (R02630, EC 2.7.1.191). Catalysed by mannose PTS system EIIAB component: JFL75_14345.
- D-Sorbitol <=> D-Fructose. D-Sorbitol + NAD+ <=> D-Fructose + NADH + H+ (R00875, EC 1.1.1.14). Catalysed by L-iditol 2-dehydrogenase: JFL75_08695.
- alpha-D-Glucose <=> D-Fructose (R00878, EC 5.3.1.5). Catalysed by xylose isomerase: JFL75_14400, JFL75_06630, xylA (JFL75_08685).
- L-Fucose <=> L-Fuculose (R03163, EC 5.3.1.25, 5.3.1.3). Catalysed by L-fucose/D-arabinose isomerase: JFL75_13265.
- D-Allose => D-Allose 6-phosphate. ATP + D-Allose <=> ADP + D-Allose 6-phosphate (R03576, EC 2.7.1.55). Catalysed by allose kinase: alsK (JFL75_06660).
- D-Allose 6-phosphate <=> D-Allulose 6-phosphate (R09030, EC 5.3.1.6). Catalysed by ribose 5-phosphate isomerase B: JFL75_00905, JFL75_03030.
- Mannitol <=> D-Fructose. Mannitol + NAD+ <=> D-Fructose + NADH + H+ (R00868, EC 1.1.1.67). Catalysed by mannitol 2-dehydrogenase: JFL75_00255.

Other genes on the map:
- JFL75_10025: phosphoglycerate kinase [K00927; EC 2.7.2.3]

Modules complete in this genome:
- GDP-L-Fuc biosynthesis, GDP-Man => GDP-L-Fuc (M01016)
